# WWC2
Organism: Homo sapiens
Evidence: text mining, prediction, high-throughput screens or automatic expansion of pathway diagrams; not curated as such by hand
Identifier: Q6AWC2
Protein name: Protein WWC2

Text-mined or predicted regulation:
Transcription factors without a cited paper, each regulates transcription of WWC2: CEBPA, CTCF, EGR1, ESR1, GATA2, GATA3, HNF4A, PRDM14, STAT1, VDR [PAZAR, DoRothEA confidence D]; EP300, FOSL1, JUND [ENCODE-distal]; FOS [ENCODE-distal, PAZAR, DoRothEA confidence D]; FOXA1 [JASPAR, PAZAR, ReMap, DoRothEA confidence B]; FOXA2, GATA6, HNF1B, KLF3, MBD1, MEIS2, NANOG, PAX8, PGR, SOX13, TEAD2, TEAD4, TWIST1, ZNF175 [ReMap, DoRothEA confidence D]; MITF [ARACNe-GTEx, PAZAR, DoRothEA confidence D]; ONECUT1 [JASPAR, ReMap, DoRothEA confidence C]; TEAD1 [ARACNe-GTEx, ReMap, DoRothEA confidence C]; TFAP2C [JASPAR, PAZAR, DoRothEA confidence C]